A KEGG organism pathway
Organism: Lacrimispora xylanolytica (Prokaryotes > Bacteria > Clostridia > Lacrimispora)
The steps and any description are KEGG's general ones. This genome's genes are matched to them by orthology.

## Reactions
  D-Glucose 1-phosphate => dTDP-glucose. dTTP + D-Glucose 1-phosphate <=> Diphosphate + dTDP-glucose (R02328, EC 2.7.7.24). Catalysed by glucose-1-phosphate thymidylyltransferase: OW255_07020, rfbA (OW255_18775).
  dTDP-glucose => dTDP-4-oxo-6-deoxy-D-glucose. dTDP-glucose <=> dTDP-4-oxo-6-deoxy-D-glucose + H2O (R06513, EC 4.2.1.46). Catalysed by dTDP-glucose 4,6-dehydratase: rfbB (OW255_07110), rfbB (OW255_18770).

## Compounds on the reference map, across all species
D-Glucose 1-phosphate; dTDP-glucose; dTDP-4-amino-4,6-dideoxy-D-glucose; Acarbose; dTDP-4-oxo-6-deoxy-D-glucose; Validamycin A; 2-epi-5-epi-Valiolone; 2-epi-5-epi-Valiolone 7-phosphate; 5-epi-Valiolone 7-phosphate; 5-epi-Valiolone; 2-Keto-5-epi-valiolone; Valienone; Valienone 7-phosphate; Salbostatin; Cetoniacytone A; Validoxylamine A; alpha-D-Sedoheptulopyranose 7-phosphate; Acarbose 7IV-phosphate; 5-epi-Valiolol 7-phosphate; 1-epi-Valienol 7-phosphate; 1,7-Diphospho-1-epi-valienol; NDP-1-epi-valienol 7-phosphate; dTDP-acarviose-7-phosphate; 1-epi-Valienol 1-phosphate; NDP-1-epi-valienol; Salbostatin 6'-phosphate; Validamine 7-phosphate; Validone 7-phosphate; Validoxylamine A 7'-phosphate; 2-Amino-5-epi-valiolone; 2-Aminovalienone; Cetoniacytone B; Validamycin B; Valienol 1-phosphate; GDP-valienol; Valienol 7-phosphate

The pathway described above: Acarbose and validamycin biosynthesis - Lacrimispora xylanolytica
KEGG pathway lxa00525
Class: Metabolism > Biosynthesis of other secondary metabolites

## Related pathways
  Pentose phosphate pathway; Amino sugar and nucleotide sugar metabolism
